Phosphate and sulfur in Silicibacter lacuscaerulensis ITI 1157
Subsystem of EMBL GEMs Silicibacter lacuscaerulensis ITI 1157, a genome-scale metabolic model of Silicibacter lacuscaerulensis ITI 1157. It holds 3 reactions and 1 gene.
The model file names no subsystems; reactions are grouped by the subsystem or pathway that their identifiers have in BiGG, VMH, KEGG or MetaCyc, so a group may be only a fragment of its pathway.

1. FmnRD dependent monooxygenase  methanesulfonate
   Methanesulfonate + O2 + Flavin mononucleotide reduced → Formaldehyde + FMN + H+ + H2O + Sulfite  (cytosol)
   Genes: WP_005980321.1

2. FMN dependent monooxygenase  hexanesulfonate
   O2 + Flavin mononucleotide reduced + Hexanesulfonate → FMN + H+ + H2O + Sulfite + Hexanal  (cytosol)
   Genes: WP_005980321.1

3. FMN dependent monooxygenase  taurine
   O2 + Taurine + Flavin mononucleotide reduced → FMN + H+ + H2O + Sulfite + Aminoacetaldehyde  (cytosol)
   Genes: WP_005980321.1